A6K0W3
Organism: Rattus norvegicus (translated from human by orthology)
Evidence: text mining, prediction, high-throughput screens or automatic expansion of pathway diagrams; not curated as such by hand
Identifier: A6K0W3

Text-mined or predicted regulation:
E2f4 regulates transcription of A6K0W3 [HTRIdb, PAZAR, DoRothEA confidence D; PMID 17531812]
Transcription factors without a cited paper, each regulates transcription of A6K0W3: A0A8I5ZMQ8, A6IHU9, Egr1, Ets1, Fos, Foxa1, Gata3, Hnf4a, Mitf, Tfap2c [PAZAR, DoRothEA confidence D]; Irf3 [ReMap, DoRothEA confidence D]; Nfya [ENCODE-proximal]; Nfyb [ENCODE-proximal, ReMap, DoRothEA confidence D]; Tp53 [ARACNe-GTEx, PAZAR, DoRothEA confidence D]